# Vesicle trafficking > post-Golgi trafficking > target membrane fusion > membrane fusion complexes > Qb-type SNARE components > GOS-group component

Organism: Cenchrus purpureus
Source: MapMan bin assignment (PLAZA 5.0)

Genes assigned to this bin (5):
GWHGAORA008134, GWHGAORA058161, GWHGAORA015124, GWHGAORA015150, GWHGAORA047635

Identifier: 22.3.5.1.2.3
Parent bin: Vesicle trafficking > post-Golgi trafficking > target membrane fusion > membrane fusion complexes > Qb-type SNARE components
